Organism: Maribacter cobaltidurans B1, genome GCF_002269385.1 (Bacteroidota); 1 of 15 orthologous groups of one pathway present.

- NuoL, Membrane H+-translocase/NADH:ubiquinone oxidoreductase subunit 5 (chain L)/Multisubunit Na+/H+ antiporter, MnhA subunit (COG1009; EC 7.1.1.2): CJ263_RS03195 (WP_094995939.1, 486 aa)
  a ubiquinone + NADH + 5 H(+)(in) = a ubiquinol + NAD(+) + 4 H(+)(out)
Not found in this genome: NuoB (COG0377), NuoD (COG0649), NuoK (COG0713), NuoA (COG0838), NuoJ (COG0839), NuoC (COG0852), NuoH (COG1005), NuoN (COG1007), NuoM (COG1008), NuoG (COG1034), NuoI (COG1143), NuoF (COG1894), NuoE (COG1905), NDUFA12 (COG3761)

Pathway or system: NADH dehydrogenase.
